AQP7: predicted functional interactions
Reactome functional interaction network. Organism: Homo sapiens.

AQP7 has a predicted functional interaction (classifier score) with AQP3 (0.89), AQP5 (0.93), AQP6 (0.89).